EMBL GEMs Saccharomonospora glauca K62: Starch and sucrose metabolism
Organism: Saccharomonospora glauca K62
4 reactions and 4 genes.
The model file names no subsystems; reactions are grouped by the subsystem or pathway that their identifiers have in BiGG, VMH, KEGG or MetaCyc, so a group may be only a fragment of its pathway.

- H2O + Cellobiose -> 2 D-Glucose in the cytosol. Beta-glucosidase (EC 3.2.1.74), encoded by WP_005465192.1.
- ATP + H2O + Cellobiose -> ADP + D-Glucose 6-phosphate + D-Glucose + H+ in the cytosol. Beta-glucoside kinase, encoded by WP_005464108.1.
- H2O + Maltose -> 2 D-Glucose in the cytosol. Alpha glucosidase (EC 3.2.1.20), encoded by WP_005462740.1.
- Maltose + Phosphate -> D-Glucose + Beta D Glucose 1 phosphate in the cytosol. Maltose phosphorylase (EC 2.4.1.8), encoded by WP_005465656.1.